Organism: Leptobacterium flavescens. Proteins placed by automatic annotation (unreviewed entries).

Sub-pathway: CDP-diacylglycerol from sn-glycerol 3-phosphate
Step 3 of 3: phosphatidate cytidylyltransferase (EC 2.7.7.41). Genes: GWK08_02835 (A0A6P0UMY1)
  a 1,2-diacyl-sn-glycero-3-phosphate + CTP + H(+) = a CDP-1,2-diacyl-sn-glycerol + diphosphate [RHEA:16229]

Pathway: CDP-diacylglycerol biosynthesis (phospholipid metabolism) in Leptobacterium flavescens.
